L-proline biosynthesis in Actinotalea ferrariae CF5-4

Class: Amino-acid biosynthesis. Proteins placed by automatic annotation (unreviewed entries).

Sub-pathway: L-glutamate 5-semialdehyde from L-glutamate
Step 1 of 2: glutamate 5-kinase (EC 2.7.2.11). Genes: proB (N866_08805, A0A021VMN1)
  L-glutamate + ATP = L-glutamyl 5-phosphate + ADP [RHEA:14877]
Step 2 of 2: glutamate-5-semialdehyde dehydrogenase (EC 1.2.1.41). Genes: proA (N866_08800, A0A021VQV6)
  L-glutamate 5-semialdehyde + phosphate + NADP(+) = L-glutamyl 5-phosphate + NADPH + H(+) [RHEA:19541]

Sub-pathway: L-proline from L-glutamate 5-semialdehyde
Step 1 of 1: pyrroline-5-carboxylate reductase (EC 1.5.1.2). Genes: proC (N866_15395, A0A021VVP0)
  L-proline + NADP(+) = (S)-1-pyrroline-5-carboxylate + NADPH + 2 H(+) [RHEA:14109]
  L-proline + NAD(+) = (S)-1-pyrroline-5-carboxylate + NADH + 2 H(+) [RHEA:14105]

Not placed at a step:
Other members. Genes: rocD (N866_17920, A0A021VV03)
